superpathway of plastoquinol biosynthesis

Organism: Panicum hallii
Source: PhalliiCyc enzyme list, placed on PMN pathways by enzyme name (computationally predicted pathway/genome database)

Identifier: PWY-5864
Synonyms: superpathway of plastoquinone biosynthesis
Pathway class: Plastoquinol Biosynthesis
Sub-pathways: 4-hydroxyphenylpyruvate biosynthesis; nonaprenyl diphosphate biosynthesis I; plastoquinol-9 biosynthesis I
Linked pathways: L-tyrosine -> L-tyrosine Biosynthesis; geranyl diphosphate -> geranyl diphosphate biosynthesis; (2E,6E)-farnesyl diphosphate -> trans, trans-farnesyl diphosphate biosynthesis; chorismate -> chorismate biosynthesis I
Evidence in the reference record: computational

Summary (from the reference record of this pathway):
Plastoquinone, like ubiquinone, is a benzoquinone electron carrier. Plastoquinone is a member of the photosynthetic electron transport chain and is also a cofactor involved in the desaturation of phytoene in the synthesis of carotenoid, a photosynthetic pigment. It is found in higher plants, cyanobacteria and red, brown and green algae. Plastoquinone was isolated originally in in 1946 from alfalfa, but wasn't identified at the time. It was rediscovered in 1959 and its structure described in the same year (see [PMID 7022156]). The committed step in plastoquinone biosynthesis is condensation of homogentisate (providing the aromatic head) and solanesyl pyrophosphate (providing the hydrophobic prenyl tail). An analogous reaction is found in the pathway for vitamin E biosynthesis. There is some indication that the pathway for plastoquinone biosynthesis in cyanobacteria may be different than that of plants. Inactivation of the cyanobacterial 4-hydroxyphenylpyruvate dioxygenase, which catalyzes the conversion of p-hydroxyphenylpyruvate to homogentisate, while abolishing tocopherol biosynthesis, had no effect on the synthesis of plastoquinone [PMID 12123828]. This finding suggests that plastoquinone may be synthesized in cyanobacteria by a different pathway. However, such an alternative pathway has not been described.

Reactions in order:
[4-hydroxyphenylpyruvate biosynthesis]
1. L-tyrosine + 2-oxoglutarate <=> 3-(4-hydroxyphenyl)pyruvate + L-glutamate (EC 2.6.1.1, 2.6.1.57, 2.6.1.5, 2.6.1.27; TYROSINE-AMINOTRANSFERASE-RXN)
   enzyme: tyrosine aminotransferase, encoded by Pahal.5G495800, Pahal.8G139300, Pahal.1G151200
[nonaprenyl diphosphate biosynthesis I]
2. geranyl diphosphate + 7 3-methylbut-3-en-1-yl diphosphate => all-trans-nonaprenyl diphosphate + 7 diphosphate (EC 2.5.1.84; TRANS-OCTAPRENYLTRANSTRANSFERASE-RXN)
   enzyme: solanesyl diphosphate synthase, encoded by Pahal.3G165200, Pahal.3G355400, Pahal.4G044700
[plastoquinol-9 biosynthesis I]
3. 3-(4-hydroxyphenyl)pyruvate + dioxygen => CO2 + homogentisate (EC 1.13.11.27; 4-HYDROXYPHENYLPYRUVATE-DIOXYGENASE-RXN)
   enzyme: 4-hydroxyphenylpyruvate dioxygenase, encoded by Pahal.1G049400
4. all-trans-nonaprenyl diphosphate + homogentisate + H+ => 2-methyl-6-all-trans-nonaprenyl-1,4-benzoquinol + CO2 + diphosphate (EC 2.5.1.117; RXN-2761)
   enzyme: homogentisate solanyltransferase, encoded by Pahal.1G298900, Pahal.6G095400, Pahal.2G423800
5. S-adenosyl-L-methionine + 2-methyl-6-all-trans-nonaprenyl-1,4-benzoquinol => plastoquinol-9 + S-adenosyl-L-homocysteine + H+ (EC 2.1.1.295; RXN-2762)
   enzyme: 2-methyl-6-solanyl-1,4-benzoquinone methyltransferase, encoded by Pahal.5G202100, Pahal.3G498500

Genes (12): Pahal.5G495800, Pahal.8G139300, Pahal.1G151200, Pahal.3G165200, Pahal.3G355400, Pahal.4G044700, Pahal.1G049400, Pahal.1G298900, Pahal.6G095400, Pahal.2G423800, Pahal.5G202100, Pahal.3G498500
